Organism: Humulus lupulus var. lupulus

Inferred computationally, by protein orthology, from the curated rice pathway; names of forms and residue numbers follow that pathway's proteins.

Steps (the source gives no order):

Step 1. CDP-DAG synthesis
CTP [cytosol] + PA [cytosol] => CDP-DAG [endoplasmic reticulum membrane] + PPi [cytosol]
Enzyme or catalyst: Phosphatidate cytidylyltransferase [endoplasmic reticulum membrane], phosphatidate cytidylyltransferase activity (EC 2.7.7.41)
Where:
  PA = phosphatidate(2-)
  CDP-DAG = CDP-diacylglycerol(2-)
  Phosphatidate cytidylyltransferase = any of Homologues of phosphatidate cytidylyltransferase, HUMLU_pri_005180F.g3.t1
  Homologues of phosphatidate cytidylyltransferase = any of HUMLU_pri_006535F.g1.t2, HUMLU_pri_000092F.g52.t1, HUMLU_pri_004098F.g11.t1
Follows, from another pathway: Synthesis of phosphatidic acid
Leads on, in another pathway, to: Synthesis of phosphatidylserine

Step 2. phosphatidyl-glycerol+CDP-diacylglycerol-->Cardiolipin+CMP
L-1-phosphatidyl-glycerol [mitochondrial inner membrane] + CDP-DAG [mitochondrial inner membrane] => cardiolipin [mitochondrial inner membrane] + CMP [mitochondrial matrix]
Enzyme or catalyst: Homologues of cardiolipin synthase [mitochondrial inner membrane], cardiolipin synthase activity (EC 2.7.8)
Where:
  L-1-phosphatidyl-glycerol = an L-1-phosphatidyl-glycerol
  CMP = cytidine 5'-monophosphate(2-)
  Homologues of cardiolipin synthase = any of HUMLU_pri_002689F.g10.t1, HUMLU_pri_006006F.g2.t4

Participating genes (6): HUMLU_pri_000092F.g52.t1, HUMLU_pri_002689F.g10.t1, HUMLU_pri_004098F.g11.t1, HUMLU_pri_005180F.g3.t1, HUMLU_pri_006006F.g2.t4, HUMLU_pri_006535F.g1.t2

These steps make up the pathway: Cardiolipin biosynthesis
Plant Reactome R-HLP-1119260; GO: cardiolipin biosynthetic process (GO:0032049)

Part of: Fatty acid and lipid metabolism